L-arginine biosynthesis in Allorhodopirellula solitaria

Class: Amino-acid biosynthesis. Proteins placed by automatic annotation (unreviewed entries).

Sub-pathway: N(2)-acetyl-L-ornithine from L-glutamate
Step 1 of 4: amino-acid N-acetyltransferase (EC 2.3.1.1); glutamate N-acetyltransferase (EC 2.3.1.35). Genes: argJ (CA85_15540, A0A5C5YDP5)
  L-glutamate + acetyl-CoA = N-acetyl-L-glutamate + CoA + H(+) [RHEA:24292]
  N(2)-acetyl-L-ornithine + L-glutamate = N-acetyl-L-glutamate + L-ornithine [RHEA:15349]
Step 2 of 4: acetylglutamate kinase (EC 2.7.2.8). Genes: argB (CA85_48110, A0A5C5X038)
  N-acetyl-L-glutamate + ATP = N-acetyl-L-glutamyl 5-phosphate + ADP [RHEA:14629]
Step 3 of 4: N-acetyl-gamma-glutamyl-phosphate reductase (EC 1.2.1.38). Genes: argC (CA85_24160, A0A5C5XXG2)
  N-acetyl-L-glutamate 5-semialdehyde + phosphate + NADP(+) = N-acetyl-L-glutamyl 5-phosphate + NADPH + H(+) [RHEA:21588]

Sub-pathway: carbamoyl phosphate from bicarbonate
Step 1 of 1: carbamoyl-phosphate synthase (glutamine-hydrolyzing) (EC 6.3.5.5). Genes: carA (CA85_42130, A0A5C5X0R5)
  hydrogencarbonate + L-glutamine + 2 ATP + H2O = carbamoyl phosphate + L-glutamate + 2 ADP + phosphate + 2 H(+) [RHEA:18633]
  L-glutamine + H2O = L-glutamate + NH4(+) [RHEA:15889]
Step 1 of 1: carbamoyl-phosphate synthase (glutamine-hydrolyzing) (EC 6.3.5.5); carbamoyl-phosphate synthase (ammonia) (EC 6.3.4.16). Genes: carB (CA85_07710, A0A5C5YG05)
  hydrogencarbonate + L-glutamine + 2 ATP + H2O = carbamoyl phosphate + L-glutamate + 2 ADP + phosphate + 2 H(+) [RHEA:18633]
  hydrogencarbonate + NH4(+) + 2 ATP = carbamoyl phosphate + 2 ADP + phosphate + 2 H(+) [RHEA:18029]

Sub-pathway: L-arginine from L-ornithine and carbamoyl phosphate
Step 2 of 3: argininosuccinate synthase (EC 6.3.4.5). Genes: argG (CA85_43060, A0A5C5X2B4)
  L-citrulline + L-aspartate + ATP = 2-(N(omega)-L-arginino)succinate + AMP + diphosphate + H(+) [RHEA:10932]
Step 3 of 3: argininosuccinate lyase (EC 4.3.2.1). Genes: argH (CA85_09890, A0A5C5YGP1)
  2-(N(omega)-L-arginino)succinate = fumarate + L-arginine [RHEA:24020]
